Reactions with no subsystem in Terriglobus roseus GAS232
Subsystem of EMBL GEMs Terriglobus roseus GAS232, a genome-scale metabolic model of Terriglobus roseus GAS232. It holds 13 reactions and 10 genes.

1. Alcohol dehydrogenase (ethanol, NADP), EC 1.1.1.71
   Acetaldehyde + H+ + Nicotinamide adenine dinucleotide phosphate - reduced => Ethanol + Nicotinamide adenine dinucleotide phosphate  (cytosol)
   Genes: WP_083346944.1

2. Arsenate reductase (thioredoxin), EC 1.20.4.4
   Arsenate + Reduced thioredoxin => Arsenite + H2O + Oxidized thioredoxin  (cytosol)
   Genes: WP_083344588.1

3. Cystathionine b synthase
   L-Homocysteine + L-Serine => H2O + L Cystathionine  (cytosol)

4. Cystathionine g lyase
   H2O + L Cystathionine => 2-Oxobutanoate + L-Cysteine + Ammonium  (cytosol)
   Genes: WP_083345289.1

5. Cysteine lyase (nadph)
   L-Cysteine + H+ + Nicotinamide adenine dinucleotide phosphate - reduced => L-Alanine + Hydrogen sulfide + Nicotinamide adenine dinucleotide phosphate  (cytosol)
   Genes: WP_083346185.1

6. Biomass reaction
   0.000215957 10-Formyltetrahydrofolate + 0.497466 L-Alanine + 0.000215957 S-Adenosyl-L-methionine + 0.286451 L-Arginine + 0.233442 L-Asparagine + 0.233442 L-Aspartate + 52.4155 ATP + 0.00504062 Calcium + 0.00504062 Chloride + 0.000557809 Coenzyme A + 9.68419e-05 Co2+ + 0.129292 CTP + 0.000686609 Cu2+ + 0.0886878 L-Cysteine + 0.0253397 DATP + 0.0261638 DCTP + 0.0261638 DGTP + 0.0253397 DTTP + 0.000215957 Flavin adenine dinucleotide oxidized + 0.00650293 Fe2+ + 0.00756142 Fe3+ + 0.254849 L-Glutamine + 0.254849 L-Glutamate + 0.59329 Glycine + 0.208303 GTP + 47.0666 H2O + 0.0917461 L-Histidine + 0.281354 L-Isoleucine + 0.189029 Potassium + 0.436303 L-Leucine + 0.332324 L-Lysine + 0.148832 L-Methionine + 0.00840103 Magnesium + 0.000215957 5,10-Methylenetetrahydrofolate + 0.000669178 Mn2+ + 9.68419e-05 Menaquinol 8 + 0.00177318 Nicotinamide adenine dinucleotide + 0.000432883 Nicotinamide adenine dinucleotide phosphate + 0.179414 L-Phenylalanine + 0.214074 L-Proline + 0.000215957 Pyridoxal 5'-phosphate + 0.000215957 Riboflavin + 0.208977 L-Serine + 0.004201 Sulfate + 0.000215957 5,6,7,8-Tetrahydrofolate + 0.000215957 Thiamine diphosphate + 0.245675 L-Threonine + 0.0550478 L-Tryptophan + 0.133541 L-Tyrosine + 0.0968419 Undecaprenyl-diphospho-N-acetylmuramoyl-(N-acetylglucosamine)-L-ala-D-glu-meso-2,6-diaminopimeloyl-D-ala-D-ala + 0.139553 UTP + 0.409798 L-Valine + 0.000330231 Zinc => 52.2462 ADP + 52.2462 H+ + 52.242 Phosphate + 0.749462 Diphosphate  (cytosol)

7. 3 hydroxyacyl CoA dehydrogenase  acetoacetyl CoA
   Acetoacetyl-CoA + H+ + Nicotinamide adenine dinucleotide - reduced <=> Nicotinamide adenine dinucleotide + S 3 Hydroxybutyryl CoA  (cytosol)
   Genes: WP_083344624.1

8. 3 hydroxyacyl CoA dehydratase  3 hydroxybutanoyl CoA
   S 3 Hydroxybutyryl CoA <=> Crotonoyl-CoA + H2O  (cytosol)

9. IMP cyclohydrolase, EC 3.5.4.10
   5-Formamido-1-(5-phospho-D-ribosyl)imidazole-4-carboxamide => H2O + IMP  (cytosol)
   Genes: WP_083345768.1

10. Acetohydroxy acid isomeroreductase, EC 1.1.1.86
   (S)-2-Acetolactate + H+ + Nicotinamide adenine dinucleotide phosphate - reduced => (R)-2,3-Dihydroxy-3-methylbutanoate + Nicotinamide adenine dinucleotide phosphate  (cytosol)
   Genes: WP_083345455.1

11. Phosphoglycerate kinase
   3-Phospho-D-glyceroyl phosphate + ADP <=> 3-Phospho-D-glycerate + ATP  (cytosol)
   Genes: WP_083344871.1

12. Phosphoglycerate mutase, EC 5.4.2.12
   3-Phospho-D-glycerate <=> D-Glycerate 2-phosphate  (cytosol)
   Genes: WP_083344741.1

13. Xylose isomerase, EC 5.3.1.5
   D-Fructose => D-Glucose  (cytosol)
   Genes: WP_083344086.1